Organism: Tarenaya hassleriana
Source: PlantRegMap
Method: promoter scan with the factor's binding motif, no further support

Genes with the motif in their promoter (866):
LOC104809081, LOC104822682, LOC104807243, LOC104827007, LOC104824005, LOC104813760, LOC104821827, LOC104815254, LOC104799133, LOC104813633, LOC104799577, LOC104823709, LOC104807050, LOC104817197, LOC104821603, LOC104821091, LOC104822494, LOC104799841, LOC104815570, LOC104811460, LOC104799518, LOC104809118, LOC104811935, LOC104821961, LOC104811908,
LOC104807066, LOC104799986, LOC104799658, LOC104808541, LOC104812513, LOC104803887, LOC104817830, LOC104812096, LOC104813372, LOC104811243, LOC104813023, LOC104810705, LOC104804782, LOC104819489, LOC104804990, LOC104803505, LOC104807697, LOC104805732, LOC104817000, LOC104814942, LOC104801236, LOC104806769, LOC104803516, LOC104819138, LOC104812775,
LOC104809814, LOC104805795, LOC104827180, LOC104826889, LOC104801058, LOC104817594, LOC104800476, LOC104819132, LOC104806621, LOC104806133, LOC104801482, LOC104814653, LOC104822500, LOC104798530, LOC104821483, LOC104809221, LOC104819765, LOC104823684, LOC104818339, LOC104802600, LOC104814695, LOC104804094, LOC104815512, LOC104802310, LOC104822993,
LOC104817881, LOC104815380, LOC104818916, LOC104821588, LOC104799249, LOC104821652, LOC104799021, LOC104812363, LOC104817192, LOC104799848, LOC104818922, LOC104812843, LOC104811314, LOC104800154, LOC104801561, LOC104823915, LOC104813394, LOC104811233, LOC104805957, LOC104817900, LOC104804447, LOC104815264, LOC104805972, LOC104824720, LOC104814697,
LOC104824099, LOC104824681, LOC104827736, LOC104808036, LOC104803629, LOC104805472, LOC104809407, LOC104800867, LOC104817471, LOC104806804, TRNAL-CAG, LOC104816419, TRNAI-AAU, LOC104798518, LOC104820111, LOC104821880, TRNAA-CGC, LOC104815839, LOC104807637, LOC104821073, LOC104799476, LOC104814191, LOC104822428, LOC104805822, LOC104818341,
LOC104826326, LOC104799687, LOC104814516, LOC104813428, LOC104810114, LOC104822803, LOC104800286, LOC104801777, LOC104806600, LOC104820379, LOC104800346, LOC104823983, LOC104824597, LOC104809242, LOC104805138, LOC104821388, LOC104823672, LOC104806208, LOC104811534, LOC104811222, LOC104818876, LOC104799198, LOC104808958, LOC104823139, LOC104821528,
LOC104810744, LOC104815093, LOC104804812, LOC104824315, LOC104819381, LOC104801061, LOC104819843, LOC104821848, LOC104803207, TRNAV-AAC, LOC104821720, LOC104801814, LOC104814687, LOC104819162, LOC104810049, LOC104814137, LOC104826969, LOC104807331, LOC104804594, LOC104810500, LOC104824561, LOC104813310, LOC104823760, LOC104811089, LOC104816390,
LOC104799935, LOC104817825, LOC104815829, LOC104824007, LOC104806646, LOC104810954, LOC104810530, LOC104805272, LOC104826757, LOC104808708, LOC104803572, LOC104825723, LOC104823945, LOC104826273, LOC104800253, LOC104803379, LOC104810709, LOC104815421, LOC104821063, LOC104803856, LOC104820563, LOC104817268, LOC104814360, LOC104806090, LOC104807954,
LOC104815500, LOC104812222, LOC104804317, LOC104800090, LOC104812898, LOC104821862, LOC104811025, LOC104809445, LOC104812257, LOC104798461, LOC104825847, LOC104810601, LOC104816521, LOC104826284, LOC104811327, LOC104812527, LOC104804866, LOC104826228, LOC104803363, LOC104815828, LOC104802982, LOC104819653, LOC104807358, LOC104809899, LOC104816020,
LOC104812546, LOC104815955, LOC104804085, LOC104820354, LOC104813537, LOC104802551, LOC104800448, LOC104818049, LOC104802897, LOC104811535, LOC104803149, LOC104824627, LOC104820818, TRNAL-CAA, LOC104826356, LOC104805180, LOC104815448, LOC104826925, LOC104819528, LOC104825524, LOC104814757, LOC104798656, LOC104816532, LOC104818660, LOC104810112,
LOC104827740, LOC104812382, LOC104822362, LOC104808757, LOC104814749, LOC104819290, LOC104824607, LOC104824947, LOC104811306, LOC104820158, LOC104824719, LOC104799361, LOC104824009, LOC104804474, TRNAP-UGG, LOC104819387, LOC104803540, LOC104800609, LOC104802575, LOC104823717, LOC104800447, LOC104802030, LOC104818448, LOC104799082, LOC104822532,
LOC104823650, LOC104799259, LOC104806183, TRNAR-CCU, LOC104804164, LOC104820923, LOC104818169, LOC104820612, LOC104817357, LOC104807569, LOC104812667, LOC104804784, LOC104798617, LOC104819166, LOC104808930, LOC104810017, LOC104803573, LOC104824822, LOC104820439, LOC104804097, LOC104805802, LOC104799588, LOC104823916, LOC104821005, LOC104822320,
LOC104823093, LOC104813488, LOC104811056, LOC104800588, LOC104813861, LOC104803162, LOC104810854, LOC104814069, LOC104822094, LOC104811100, LOC104799440, LOC104807858, LOC104807031, LOC104805787, LOC104811800, LOC104814885, LOC104810205, LOC104813223, LOC104806535, LOC104802574, LOC104807360, LOC104805158, LOC104822560, LOC104809834, LOC104809304,
LOC104801590, LOC104820572, TRNAE-CUC, LOC104803857, LOC104804976, LOC104809746, LOC104804405, LOC104821746, LOC104802987, LOC104815163, LOC104805494, LOC104809417, LOC104801791, LOC104812598, LOC104816181, LOC104812204, LOC104823092, LOC104806418, LOC104804022, LOC104810380, LOC104810190, LOC104812666, LOC104805853, LOC104805530, LOC104807469,
LOC104821927, LOC104808920, LOC104806609, LOC104827315, LOC104808185, LOC104799141, LOC104807519, LOC104811851, LOC104826435, LOC104811779, TRNAY-GUA, LOC104810037, LOC104815814, LOC104821087, LOC104801867, LOC104804293, LOC104819207, LOC104823910, LOC104798674, LOC104800091, LOC104821292, LOC104825257, LOC104827355, LOC104801809, LOC104818288,
LOC104808883, LOC104811128, LOC104805936, LOC104805431, LOC104819113, LOC104824883, LOC104811564, LOC104806723, LOC104826310, LOC104821752, LOC104827221, LOC104819856, LOC104819651, LOC104814806, LOC104824891, LOC104799976, LOC104815480, LOC104819239, LOC104819437, LOC104807161, LOC104819412, LOC104804407, LOC104823851, LOC104825496, LOC104815280,
LOC104824195, LOC104821468, LOC104826555, LOC104822888, LOC104825092, LOC104804117, LOC104808253, LOC104826130, LOC104827159, LOC104818770, LOC104816349, LOC104812819, LOC104810187, LOC104824334, LOC104811234, LOC104807838, LOC104820447, LOC104825449, LOC104813608, LOC104807456, LOC104825761, LOC104807049, LOC104817008, LOC104805159, TRNAG-UCC,
LOC104815690, LOC104816449, LOC104799571, LOC104809352, LOC104814463, LOC104827017, LOC104811164, LOC104824019, LOC104811821, LOC104802350, LOC104824223, LOC104804586, LOC104825305, LOC104815042, LOC104823249, LOC104827473, LOC104807303, LOC104822491, LOC104822407, TRNAR-UCG, LOC104826512, LOC104798826, LOC104807342, LOC104809434, LOC104815713,
LOC104824916, LOC104812138, LOC104807970, LOC104812738, LOC104803022, LOC104824935, LOC104824318, LOC104800931, LOC104815420, LOC104822186, LOC104826144, LOC104807481, LOC104819588, LOC104822773, LOC104808278, LOC104804356, LOC104802587, LOC104799258, LOC104808024, LOC104813436, LOC104812778, LOC104808821, LOC104822553, LOC104826236, LOC104817827,
LOC104822174, LOC104820637, LOC104820968, LOC104819562, TRNAK-CUU, LOC104823284, LOC104806518, LOC104819181, LOC104820763, LOC104806923, LOC104817953, LOC104806326, LOC104826968, LOC104815424, LOC104800885, LOC104827577, LOC104815282, LOC104801465, LOC104812362, LOC104821331, LOC104823215, LOC104825866, LOC104806986, LOC104820644, LOC104810822,
LOC104811862, LOC104806830, LOC104804639, LOC104807290, LOC104811492, LOC104823368, LOC104826868, LOC104799930, LOC104816507, LOC104802097, LOC104803410, LOC104825486, LOC104801866, LOC104819148, LOC104810869, LOC104800629, LOC104805584, LOC104811313, LOC104815263, LOC104801176, LOC104824054, LOC104811888, LOC104801032, LOC104825191, LOC104798537,
LOC104812830, LOC104807357, LOC104799786, LOC104820214, LOC104825370, LOC104823203, LOC104826016, LOC104808953, LOC104813395, TRNAS-GCU, LOC104799607, LOC104803288, LOC104820368, LOC104809942, LOC104807436, LOC104826381, LOC104823009, LOC104814359, LOC104819241, LOC104821663, LOC104811971, LOC104822274, LOC104813806, LOC104811958, LOC104798828,
LOC104819068, LOC104825541, LOC104826098, LOC104806493, LOC104827404, LOC104804500, LOC104824676, LOC104807140, LOC104802941, LOC104804260, LOC104816117, LOC104819919, LOC104800271, LOC104817257, LOC104799194, LOC104814568, LOC104811473, LOC104818235, LOC104820059, LOC104818219, LOC104827466, LOC104809943, LOC104812563, LOC104800252, LOC104815542,
LOC104819136, LOC104813417, LOC104808938, LOC104816150, LOC104821724, LOC104822314, LOC104803836, LOC104823091, LOC104814634, LOC104808511, LOC104821789, LOC104825652, LOC104814565, LOC104808863, LOC104808653, LOC104801547, LOC104800697, LOC104821578, LOC104806630, LOC104811284, LOC104801451, LOC104813555, LOC104800538, LOC104819059, LOC104804729,
LOC104801047, LOC104809117, LOC104827286, LOC104809082, LOC104817652, LOC104806576, LOC104805607, LOC104798526, LOC104818720, LOC104804998, LOC104807876, LOC104824097, LOC104817161, LOC104814646, LOC104808808, LOC104798545, LOC104816019, LOC104820167, LOC104819844, LOC104825532, LOC104802993, LOC104803966, LOC104810428, LOC104816657, LOC104819876,
LOC104820759, LOC104827228, LOC104806672, LOC104825492, LOC104822889, LOC104810685, LOC104808043, LOC104821515, LOC104807334, LOC104819530, LOC104812761, LOC104807508, LOC104798690, LOC104804585, LOC104811252, LOC104809451, LOC104800777, LOC104821598, LOC104818774, LOC104816149, LOC104814210, LOC104827242, LOC104816813, LOC104816194, LOC104803333,
LOC104812870, LOC104819802, LOC104809901, LOC104821630, LOC104824289, LOC104820052, LOC104807626, LOC104823407, LOC104812769, LOC104817452, LOC104817831, LOC104812674, LOC104808922, LOC104813712, LOC104818220, LOC104816167, LOC104816984, LOC104811488, LOC104816293, LOC104806271, LOC104814796, LOC104821790, LOC104815266, LOC104823824, LOC104807361,
LOC104810554, LOC104820345, LOC104811925, LOC104806272, LOC104808612, LOC104803669, LOC104820479, LOC104816241, LOC104827154, LOC104817266, LOC104824740, LOC104827239, LOC104818024, LOC104815426, LOC104806773, LOC104815002, LOC104803801, LOC104818639, LOC104809011, LOC104801723, LOC104824220, LOC104822344, LOC104806758, LOC104815095, LOC104804191,
LOC104816614, LOC104799336, LOC104804478, LOC104800647, LOC104808368, LOC104806286, LOC104801531, LOC104824902, LOC104815604, TRNAM-CAU, LOC104812562, LOC104826379, LOC104820713, LOC104824258, LOC104814312, LOC104810191, LOC104826857, LOC104819370, LOC104801718, LOC104823159, LOC104827241, LOC104817948, LOC104820919, LOC104816496, LOC104827757,
LOC104827461, LOC104820464, LOC104807650, LOC104819558, LOC104821382, LOC104822546, LOC104799345, LOC104815837, LOC104819307, LOC104807341, LOC104815307, LOC104818773, LOC104813411, LOC104800966, LOC104816873, LOC104821446, LOC104801883, LOC104809415, LOC104804319, LOC104825289, LOC104809305, LOC104806499, LOC104808971, LOC104800863, TRNAS-UGA,
LOC104821467, LOC104814188, LOC104807846, LOC104805767, LOC104817880, LOC104826322, LOC104800849, LOC104798672, LOC104805971, LOC104808849, LOC104818972, LOC104799537, TRNAT-AGU, LOC104827514, LOC104821492, LOC104804202, LOC104818665, LOC104819534, LOC104803237, LOC104827068, LOC104808169, LOC104813070, LOC104813566, LOC104816869, LOC104815746,
LOC104798939, LOC104802262, LOC104821296, LOC104825142, LOC104804396, LOC104823065, LOC104825692, LOC104809005, LOC104806242, LOC104825365, LOC104816870, LOC104811467, LOC104801124, LOC104801511, LOC104798846, LOC104818197, LOC104821414, LOC104817324, LOC104810562, LOC104813599, LOC104825385, LOC104812691, LOC104809007, LOC104806245, LOC104811119,
LOC104826401, LOC104800938, LOC104814943, LOC104799486, LOC104826017, LOC104805047, LOC104805583, LOC104816511, LOC104818663, LOC104809128, LOC104823053, LOC104827223, TRNAL-AAG, LOC104811101, LOC104818917, LOC104815248, LOC104800815, LOC104816023, LOC104820094, LOC104817378, LOC104812818, LOC104826859, LOC104811969, LOC104819349, LOC104810422,
LOC104809416, LOC104812465, LOC104823689, LOC104818475, LOC104807518, LOC104820604, LOC104811158, LOC104819918, LOC104816313, LOC104803134, LOC104818888, LOC104805923, LOC104801068, LOC104810435, LOC104823900, LOC104825476, LOC104818973, LOC104805874, LOC104824109, LOC104824234, LOC104806290, LOC104800343, LOC104800325, LOC104818767, LOC104827539,
LOC104820516, LOC104814251, LOC104821441, LOC104824436, LOC104802980, LOC104826908, LOC104802830, LOC104803780, LOC104819135, LOC104811597, LOC104798810, LOC104801318, LOC104820412, LOC104811972, LOC104821425, LOC104824132

Regulon: LOC104806909 targets
Product: floral homeotic protein APETALA 3-like
